F775_02727 targets (part 3 of 3)
Aegilops tauschii, PlantRegMap

Method: promoter scan with the factor's binding motif, no further support

Genes with the motif in their promoter, continued:
F775_24625, F775_24630, F775_24643, F775_24646, F775_24653, F775_24654, F775_24665, F775_24666, F775_24667, F775_24668, F775_24670, F775_24677, F775_24686, F775_24701, F775_24705, F775_24706, F775_24708, F775_24716, F775_24720, F775_24727, F775_24729, F775_24733, F775_24737, F775_24738, F775_24739,
F775_24741, F775_24743, F775_24747, F775_24749, F775_24752, F775_24753, F775_24779, F775_24783, F775_24786, F775_24804, F775_24809, F775_24810, F775_24817, F775_24828, F775_24830, F775_24834, F775_24848, F775_24850, F775_24860, F775_24861, F775_24866, F775_24882, F775_24883, F775_24884, F775_24888,
F775_24889, F775_24894, F775_24897, F775_24899, F775_24903, F775_24910, F775_24913, F775_24921, F775_24926, F775_24931, F775_24933, F775_24934, F775_24942, F775_24954, F775_24955, F775_24956, F775_24964, F775_24966, F775_24967, F775_24969, F775_24975, F775_24977, F775_24978, F775_24982, F775_24987,
F775_24995, F775_25008, F775_25009, F775_25019, F775_25021, F775_25031, F775_25037, F775_25043, F775_25049, F775_25067, F775_25077, F775_25092, F775_25094, F775_25101, F775_25111, F775_25115, F775_25117, F775_25125, F775_25128, F775_25136, F775_25144, F775_25154, F775_25156, F775_25163, F775_25167,
F775_25170, F775_25175, F775_25176, F775_25178, F775_25179, F775_25181, F775_25184, F775_25191, F775_25192, F775_25196, F775_25197, F775_25201, F775_25202, F775_25211, F775_25213, F775_25214, F775_25219, F775_25232, F775_25233, F775_25245, F775_25252, F775_25255, F775_25262, F775_25287, F775_25290,
F775_25292, F775_25295, F775_25297, F775_25299, F775_25300, F775_25313, F775_25315, F775_25317, F775_25319, F775_25333, F775_25334, F775_25340, F775_25343, F775_25347, F775_25352, F775_25363, F775_25368, F775_25386, F775_25391, F775_25404, F775_25407, F775_25411, F775_25415, F775_25420, F775_25422,
F775_25427, F775_25443, F775_25447, F775_25448, F775_25473, F775_25499, F775_25505, F775_25509, F775_25516, F775_25539, F775_25545, F775_25555, F775_25567, F775_25579, F775_25585, F775_25592, F775_25598, F775_25600, F775_25613, F775_25615, F775_25619, F775_25644, F775_25645, F775_25646, F775_25661,
F775_25665, F775_25666, F775_25679, F775_25684, F775_25694, F775_25695, F775_25696, F775_25701, F775_25712, F775_25717, F775_25720, F775_25727, F775_25730, F775_25752, F775_25756, F775_25764, F775_25771, F775_25778, F775_25789, F775_25792, F775_25802, F775_25805, F775_25806, F775_25814, F775_25817,
F775_25819, F775_25827, F775_25833, F775_25838, F775_25845, F775_25855, F775_25859, F775_25861, F775_25864, F775_25865, F775_25870, F775_25871, F775_25892, F775_25897, F775_25906, F775_25907, F775_25920, F775_25923, F775_25925, F775_25927, F775_25929, F775_25937, F775_25942, F775_25947, F775_25949,
F775_25956, F775_25961, F775_25962, F775_25966, F775_25970, F775_25977, F775_25984, F775_25985, F775_25988, F775_25990, F775_25993, F775_26003, F775_26004, F775_26011, F775_26018, F775_26025, F775_26026, F775_26033, F775_26035, F775_26037, F775_26038, F775_26040, F775_26048, F775_26051, F775_26053,
F775_26056, F775_26058, F775_26066, F775_26071, F775_26072, F775_26076, F775_26081, F775_26085, F775_26088, F775_26090, F775_26095, F775_26097, F775_26102, F775_26110, F775_26113, F775_26115, F775_26116, F775_26117, F775_26119, F775_26120, F775_26121, F775_26122, F775_26124, F775_26126, F775_26127,
F775_26128, F775_26135, F775_26137, F775_26138, F775_26141, F775_26142, F775_26150, F775_26151, F775_26152, F775_26159, F775_26163, F775_26165, F775_26170, F775_26172, F775_26173, F775_26175, F775_26187, F775_26188, F775_26191, F775_26192, F775_26198, F775_26200, F775_26206, F775_26210, F775_26216,
F775_26217, F775_26219, F775_26226, F775_26239, F775_26243, F775_26244, F775_26245, F775_26246, F775_26252, F775_26255, F775_26261, F775_26262, F775_26270, F775_26275, F775_26276, F775_26277, F775_26279, F775_26282, F775_26287, F775_26290, F775_26292, F775_26299, F775_26303, F775_26304, F775_26305,
F775_26306, F775_26310, F775_26315, F775_26322, F775_26323, F775_26329, F775_26333, F775_26336, F775_26341, F775_26346, F775_26348, F775_26357, F775_26358, F775_26359, F775_26368, F775_26371, F775_26374, F775_26382, F775_26385, F775_26387, F775_26388, F775_26393, F775_26399, F775_26408, F775_26420,
F775_26421, F775_26422, F775_26426, F775_26427, F775_26449, F775_26456, F775_26457, F775_26470, F775_26471, F775_26473, F775_26482, F775_26487, F775_26491, F775_26495, F775_26500, F775_26503, F775_26508, F775_26510, F775_26511, F775_26512, F775_26517, F775_26523, F775_26528, F775_26534, F775_26537,
F775_26546, F775_26547, F775_26548, F775_26553, F775_26555, F775_26559, F775_26567, F775_26571, F775_26583, F775_26584, F775_26587, F775_26588, F775_26590, F775_26591, F775_26594, F775_26595, F775_26596, F775_26597, F775_26602, F775_26604, F775_26606, F775_26612, F775_26615, F775_26619, F775_26622,
F775_26623, F775_26632, F775_26635, F775_26642, F775_26644, F775_26645, F775_26651, F775_26654, F775_26658, F775_26663, F775_26665, F775_26673, F775_26682, F775_26686, F775_26687, F775_26690, F775_26699, F775_26707, F775_26709, F775_26718, F775_26719, F775_26722, F775_26726, F775_26739, F775_26741,
F775_26742, F775_26746, F775_26748, F775_26750, F775_26755, F775_26758, F775_26761, F775_26762, F775_26763, F775_26767, F775_26773, F775_26778, F775_26781, F775_26782, F775_26794, F775_26795, F775_26802, F775_26813, F775_26814, F775_26817, F775_26818, F775_26824, F775_26828, F775_26830, F775_26838,
F775_26839, F775_26842, F775_26856, F775_26857, F775_26864, F775_26867, F775_26875, F775_26876, F775_26879, F775_26885, F775_26887, F775_26888, F775_26903, F775_26904, F775_26908, F775_26910, F775_26914, F775_26918, F775_26923, F775_26932, F775_26934, F775_26942, F775_26950, F775_26970, F775_26975,
F775_26976, F775_26979, F775_26980, F775_26983, F775_26984, F775_26986, F775_26988, F775_27000, F775_27001, F775_27012, F775_27014, F775_27021, F775_27028, F775_27029, F775_27032, F775_27042, F775_27050, F775_27051, F775_27059, F775_27072, F775_27073, F775_27074, F775_27086, F775_27089, F775_27090,
F775_27091, F775_27094, F775_27096, F775_27097, F775_27098, F775_27105, F775_27125, F775_27127, F775_27128, F775_27137, F775_27144, F775_27149, F775_27157, F775_27160, F775_27165, F775_27166, F775_27167, F775_27173, F775_27177, F775_27185, F775_27197, F775_27200, F775_27207, F775_27214, F775_27216,
F775_27223, F775_27225, F775_27234, F775_27235, F775_27236, F775_27246, F775_27249, F775_27254, F775_27279, F775_27284, F775_27300, F775_27302, F775_27303, F775_27314, F775_27316, F775_27323, F775_27328, F775_27335, F775_27338, F775_27348, F775_27350, F775_27357, F775_27360, F775_27364, F775_27368,
F775_27369, F775_27371, F775_27373, F775_27383, F775_27384, F775_27387, F775_27390, F775_27391, F775_27394, F775_27400, F775_27402, F775_27405, F775_27408, F775_27411, F775_27412, F775_27413, F775_27414, F775_27417, F775_27418, F775_27420, F775_27421, F775_27426, F775_27430, F775_27442, F775_27445,
F775_27446, F775_27451, F775_27454, F775_27459, F775_27460, F775_27466, F775_27467, F775_27471, F775_27474, F775_27479, F775_27488, F775_27489, F775_27490, F775_27496, F775_27500, F775_27506, F775_27517, F775_27525, F775_27526, F775_27527, F775_27528, F775_27529, F775_27532, F775_27534, F775_27537,
F775_27539, F775_27544, F775_27550, F775_27556, F775_27558, F775_27559, F775_27561, F775_27567, F775_27574, F775_27576, F775_27580, F775_27581, F775_27587, F775_27592, F775_27596, F775_27603, F775_27608, F775_27611, F775_27627, F775_27633, F775_27634, F775_27639, F775_27643, F775_27647, F775_27648,
F775_27657, F775_27660, F775_27661, F775_27662, F775_27671, F775_27672, F775_27673, F775_27677, F775_27678, F775_27680, F775_27688, F775_27690, F775_27694, F775_27695, F775_27696, F775_27703, F775_27716, F775_27724, F775_27725, F775_27726, F775_27733, F775_27735, F775_27737, F775_27740, F775_27747,
F775_27749, F775_27752, F775_27753, F775_27754, F775_27758, F775_27764, F775_27768, F775_27774, F775_27778, F775_27782, F775_27789, F775_27797, F775_27809, F775_27815, F775_27817, F775_27825, F775_27831, F775_27835, F775_27840, F775_27845, F775_27848, F775_27849, F775_27855, F775_27860, F775_27864,
F775_27868, F775_27869, F775_27877, F775_27878, F775_27887, F775_27889, F775_27893, F775_27899, F775_27901, F775_27907, F775_27912, F775_27918, F775_27921, F775_27926, F775_27928, F775_27931, F775_27932, F775_27940, F775_27951, F775_27952, F775_27955, F775_27969, F775_27974, F775_27982, F775_27988,
F775_27991, F775_27992, F775_27994, F775_27996, F775_28000, F775_28010, F775_28013, F775_28032, F775_28037, F775_28038, F775_28041, F775_28057, F775_28060, F775_28062, F775_28073, F775_28076, F775_28078, F775_28093, F775_28094, F775_28103, F775_28104, F775_28108, F775_28109, F775_28117, F775_28121,
F775_28132, F775_28133, F775_28135, F775_28142, F775_28143, F775_28144, F775_28151, F775_28152, F775_28156, F775_28163, F775_28164, F775_28176, F775_28177, F775_28180, F775_28192, F775_28194, F775_28199, F775_28201, F775_28204, F775_28209, F775_28213, F775_28220, F775_28222, F775_28225, F775_28226,
F775_28229, F775_28230, F775_28241, F775_28246, F775_28250, F775_28261, F775_28263, F775_28269, F775_28271, F775_28273, F775_28274, F775_28275, F775_28278, F775_28288, F775_28289, F775_28297, F775_28303, F775_28308, F775_28309, F775_28312, F775_28313, F775_28316, F775_28319, F775_28324, F775_28331,
F775_28333, F775_28340, F775_28345, F775_28346, F775_28347, F775_28349, F775_28350, F775_28352, F775_28360, F775_28367, F775_28376, F775_28379, F775_28394, F775_28397, F775_28401, F775_28409, F775_28413, F775_28416, F775_28423, F775_28426, F775_28433, F775_28435, F775_28436, F775_28459, F775_28462,
F775_28470, F775_28474, F775_28485, F775_28486, F775_28490, F775_28492, F775_28505, F775_28508, F775_28509, F775_28512, F775_28517, F775_28518, F775_28528, F775_28532, F775_28533, F775_28548, F775_28549, F775_28556, F775_28558, F775_28563, F775_28565, F775_28566, F775_28570, F775_28579, F775_28582,
F775_28585, F775_28590, F775_28596, F775_28607, F775_28611, F775_28613, F775_28617, F775_28618, F775_28622, F775_28625, F775_28626, F775_28638, F775_28640, F775_28641, F775_28648, F775_28650, F775_28651, F775_28656, F775_28658, F775_28661, F775_28664, F775_28665, F775_28666, F775_28668, F775_28673,
F775_28688, F775_28696, F775_28700, F775_28704, F775_28706, F775_28713, F775_28718, F775_28722, F775_28725, F775_28728, F775_28730, F775_28732, F775_28733, F775_28734, F775_28735, F775_28737, F775_28745, F775_28747, F775_28757, F775_28759, F775_28767, F775_28777, F775_28785, F775_28787, F775_28793,
F775_28800, F775_28803, F775_28807, F775_28809, F775_28811, F775_28816, F775_28823, F775_28825, F775_28827, F775_28828, F775_28836, F775_28842, F775_28844, F775_28846, F775_28862, F775_28884, F775_28891, F775_28892, F775_28895, F775_28898, F775_28906, F775_28907, F775_28919, F775_28920, F775_28941,
F775_28949, F775_28957, F775_28958, F775_28959, F775_28962, F775_28977, F775_28979, F775_28980, F775_28984, F775_28987, F775_28991, F775_29006, F775_29026, F775_29029, F775_29031, F775_29035, F775_29039, F775_29041, F775_29051, F775_29056, F775_29058, F775_29059, F775_29060, F775_29064, F775_29066,
F775_29068, F775_29069, F775_29078, F775_29082, F775_29085, F775_29090, F775_29094, F775_29100, F775_29105, F775_29106, F775_29111, F775_29112, F775_29115, F775_29120, F775_29121, F775_29122, F775_29136, F775_29137, F775_29138, F775_29140, F775_29145, F775_29146, F775_29159, F775_29160, F775_29163,
F775_29164, F775_29168, F775_29175, F775_29183, F775_29187, F775_29189, F775_29191, F775_29203, F775_29211, F775_29212, F775_29228, F775_29230, F775_29232, F775_29238, F775_29243, F775_29248, F775_29251, F775_29256, F775_29258, F775_29261, F775_29262, F775_29263, F775_29265, F775_29266, F775_29267,
F775_29270, F775_29272, F775_29274, F775_29279, F775_29285, F775_29296, F775_29298, F775_29303, F775_29319, F775_29320, F775_29322, F775_29324, F775_29326, F775_29327, F775_29329, F775_29330, F775_29336, F775_29343, F775_29349, F775_29350, F775_29352, F775_29354, F775_29358, F775_29359, F775_29369,
F775_29374, F775_29383, F775_29388, F775_29394, F775_29397, F775_29404, F775_29405, F775_29414, F775_29434, F775_29442, F775_29447, F775_29450, F775_29453, F775_29456, F775_29462, F775_29469, F775_29471, F775_29476, F775_29477, F775_29479, F775_29481, F775_29482, F775_29483, F775_29487, F775_29492,
F775_29494, F775_29499, F775_29504, F775_29506, F775_29509, F775_29518, F775_29524, F775_29528, F775_29531, F775_29532, F775_29533, F775_29537, F775_29540, F775_29543, F775_29544, F775_29548, F775_29549, F775_29553, F775_29562, F775_29565, F775_29567, F775_29568, F775_29578, F775_29582, F775_29608,
F775_29611, F775_29614, F775_29630, F775_29643, F775_29644, F775_29664, F775_29666, F775_29669, F775_29674, F775_29677, F775_29678, F775_29689, F775_29696, F775_29716, F775_29720, F775_29723, F775_29733, F775_29735, F775_29738, F775_29740, F775_29747, F775_29749, F775_29751, F775_29759, F775_29761,
F775_29762, F775_29767, F775_29773, F775_29784, F775_29788, F775_29789, F775_29794, F775_29799, F775_29809, F775_29813, F775_29816, F775_29819, F775_29823, F775_29841, F775_29856, F775_29857, F775_29858, F775_29862, F775_29870, F775_29876, F775_29877, F775_29878, F775_29888, F775_29893, F775_29903,
F775_29905, F775_29909, F775_29916, F775_29923, F775_29929, F775_29930, F775_29933, F775_29935, F775_29936, F775_29941, F775_29952, F775_29954, F775_29957, F775_29973, F775_29975, F775_29982, F775_29990, F775_29995, F775_30005, F775_30008, F775_30010, F775_30011, F775_30015, F775_30021, F775_30023,
F775_30032, F775_30035, F775_30037, F775_30041, F775_30049, F775_30055, F775_30058, F775_30064, F775_30065, F775_30066, F775_30074, F775_30077, F775_30078, F775_30080, F775_30086, F775_30087, F775_30089, F775_30094, F775_30101, F775_30102, F775_30106, F775_30113, F775_30115, F775_30117, F775_30123,
F775_30126, F775_30128, F775_30137, F775_30140, F775_30146, F775_30149, F775_30154, F775_30157, F775_30164, F775_30166, F775_30169, F775_30172, F775_30179, F775_30182, F775_30191, F775_30192, F775_30197, F775_30198, F775_30201, F775_30208, F775_30210, F775_30217, F775_30221, F775_30235, F775_30240,
F775_30244, F775_30245, F775_30246, F775_30248, F775_30250, F775_30268, F775_30270, F775_30271, F775_30272, F775_30273, F775_30283, F775_30287, F775_30288, F775_30290, F775_30291, F775_30302, F775_30304, F775_30310, F775_30311, F775_30313, F775_30315, F775_30316, F775_30320, F775_30325, F775_30329,
F775_30330, F775_30336, F775_30341, F775_30345, F775_30348, F775_30351, F775_30355, F775_30362, F775_30366, F775_30367, F775_30374, F775_30382, F775_30383, F775_30388, F775_30396, F775_30399, F775_30407, F775_30408, F775_30409, F775_30410, F775_30414, F775_30415, F775_30417, F775_30418, F775_30419,
F775_30423, F775_30436, F775_30437, F775_30440, F775_30444, F775_30445, F775_30449, F775_30453, F775_30455, F775_30456, F775_30458, F775_30460, F775_30461, F775_30464, F775_30465, F775_30472, F775_30480, F775_30481, F775_30487, F775_30488, F775_30489, F775_30491, F775_30493, F775_30496, F775_30501,
F775_30518, F775_30520, F775_30528, F775_30531, F775_30534, F775_30548, F775_30550, F775_30562, F775_30563, F775_30565, F775_30566, F775_30567, F775_30573, F775_30578, F775_30580, F775_30581, F775_30582, F775_30584, F775_30587, F775_30592, F775_30593, F775_30595, F775_30600, F775_30603, F775_30605,
F775_30620, F775_30624, F775_30625, F775_30627, F775_30633, F775_30635, F775_30646, F775_30647, F775_30648, F775_30653, F775_30657, F775_30662, F775_30665, F775_30667, F775_30670, F775_30671, F775_30674, F775_30676, F775_30684, F775_30689, F775_30691, F775_30692, F775_30699, F775_30700, F775_30703,
F775_30705, F775_30708, F775_30719, F775_30720, F775_30728, F775_30733, F775_30739, F775_30741, F775_30749, F775_30755, F775_30757, F775_30781, F775_30788, F775_30789, F775_30794, F775_30800, F775_30801, F775_30804, F775_30817, F775_30820, F775_30821, F775_30827, F775_30830, F775_30834, F775_30835,
F775_30837, F775_30841, F775_30844, F775_30848, F775_30854, F775_30855, F775_30856, F775_30858, F775_30864, F775_30867, F775_30869, F775_30870, F775_30875, F775_30878, F775_30879, F775_30883, F775_30884, F775_30886, F775_30893, F775_30898, F775_30901, F775_30906, F775_30911, F775_30913, F775_30914,
F775_30925, F775_30933, F775_30934, F775_30935, F775_30942, F775_30946, F775_30948, F775_30951, F775_30952, F775_30954, F775_30958, F775_30962, F775_30964, F775_30965, F775_30973, F775_30988, F775_30990, F775_30991, F775_30995, F775_30996, F775_30999, F775_31000, F775_31009, F775_31018, F775_31021,
F775_31022, F775_31023, F775_31040, F775_31041, F775_31047, F775_31049, F775_31056, F775_31058, F775_31061, F775_31070, F775_31071, F775_31074, F775_31075, F775_31078, F775_31083, F775_31087, F775_31094, F775_31097, F775_31098, F775_31103, F775_31106, F775_31119, F775_31120, F775_31124, F775_31130,
F775_31138, F775_31139, F775_31142, F775_31147, F775_31150, F775_31157, F775_31167, F775_31168, F775_31170, F775_31173, F775_31174, F775_31181, F775_31193, F775_31197, F775_31198, F775_31200, F775_31201, F775_31206, F775_31211, F775_31212, F775_31213, F775_31217, F775_31224, F775_31234, F775_31236,
F775_31238, F775_31241, F775_31242, F775_31244, F775_31246, F775_31248, F775_31250, F775_31253, F775_31261, F775_31263, F775_31264, F775_31275, F775_31282, F775_31286, F775_31288, F775_31289, F775_31293, F775_31295, F775_31296, F775_31311, F775_31312, F775_31313, F775_31318, F775_31328, F775_31330,
F775_31332, F775_31333, F775_31336, F775_31346, F775_31349, F775_31355, F775_31360, F775_31367, F775_31372, F775_31374, F775_31375, F775_31382, F775_31383, F775_31386, F775_31387, F775_31389, F775_31390, F775_31395, F775_31396, F775_31399, F775_31408, F775_31410, F775_31413, F775_31417, F775_31421,
F775_31425, F775_31432, F775_31434, F775_31439, F775_31440, F775_31441, F775_31448, F775_31458, F775_31461, F775_31469, F775_31472, F775_31474, F775_31480, F775_31481, F775_31483, F775_31490, F775_31493, F775_31500, F775_31506, F775_31515, F775_31519, F775_31526, F775_31527, F775_31530, F775_31532,
F775_31539, F775_31541, F775_31549, F775_31554, F775_31558, F775_31561, F775_31563, F775_31570, F775_31572, F775_31574, F775_31575, F775_31579, F775_31589, F775_31599, F775_31608, F775_31610, F775_31612, F775_31619, F775_31622, F775_31623, F775_31624, F775_31625, F775_31629, F775_31630, F775_31631,
F775_31632, F775_31633, F775_31634, F775_31635, F775_31641, F775_31643, F775_31644, F775_31645, F775_31653, F775_31654, F775_31659, F775_31660, F775_31662, F775_31670, F775_31671, F775_31673, F775_31674, F775_31677, F775_31693, F775_31694, F775_31701, F775_31702, F775_31704, F775_31709, F775_31711,
F775_31719, F775_31722, F775_31724, F775_31725, F775_31729, F775_31735, F775_31737, F775_31745, F775_31747, F775_31748, F775_31749, F775_31758, F775_31761, F775_31763, F775_31767, F775_31768, F775_31770, F775_31771, F775_31772, F775_31774, F775_31776, F775_31779, F775_31782, F775_31786, F775_31787,
F775_31791, F775_31792, F775_31793, F775_31796, F775_31800, F775_31802, F775_31809, F775_31812, F775_31813, F775_31815, F775_31830, F775_31832, F775_31837, F775_31839, F775_31842, F775_31843, F775_31851, F775_31852, F775_31857, F775_31859, F775_31868, F775_31869, F775_31874, F775_31877, F775_31878,
F775_31879, F775_31882, F775_31886, F775_31891, F775_31893, F775_31896, F775_31897, F775_31902, F775_31903, F775_31907, F775_31911, F775_31913, F775_31923, F775_31925, F775_31930, F775_31935, F775_31938, F775_31940, F775_31942, F775_31953, F775_31954, F775_31955, F775_31959, F775_31964, F775_31967,
F775_31968, F775_31969, F775_31970, F775_31973, F775_31974, F775_31976, F775_31978, F775_31979, F775_31983, F775_31984, F775_31987, F775_31991, F775_31997, F775_32001, F775_32002, F775_32003, F775_32006, F775_32009, F775_32010, F775_32015, F775_32016, F775_32020, F775_32026, F775_32028, F775_32029,
F775_32036, F775_32047, F775_32049, F775_32050, F775_32051, F775_32056, F775_32057, F775_32058, F775_32062, F775_32067, F775_32070, F775_32072, F775_32079, F775_32084, F775_32085, F775_32091, F775_32092, F775_32093, F775_32098, F775_32109, F775_32110, F775_32111, F775_32113, F775_32115, F775_32117,
F775_32119, F775_32124, F775_32125, F775_32129, F775_32130, F775_32133, F775_32136, F775_32137, F775_32139, F775_32140, F775_32144, F775_32146, F775_32150, F775_32152, F775_32153, F775_32158, F775_32162, F775_32163, F775_32165, F775_32166, F775_32167, F775_32173, F775_32178, F775_32179, F775_32180,
F775_32183, F775_32184, F775_32185, F775_32188, F775_32189, F775_32192, F775_32197, F775_32200, F775_32201, F775_32209, F775_32210, F775_32211, F775_32214, F775_32216, F775_32219, F775_32223, F775_32231, F775_32240, F775_32245, F775_32246, F775_32253, F775_32258, F775_32264, F775_32265, F775_32271,
F775_32280, F775_32281, F775_32282, F775_32285, F775_32286, F775_32290, F775_32292, F775_32293, F775_32297, F775_32307, F775_32315, F775_32318, F775_32323, F775_32324, F775_32326, F775_32327, F775_32328, F775_32332, F775_32334, F775_32335, F775_32339, F775_32346, F775_32350, F775_32351, F775_32352,
F775_32359, F775_32362, F775_32364, F775_32367, F775_32372, F775_32373, F775_32376, F775_32379, F775_32382, F775_32383, F775_32384, F775_32386, F775_32392, F775_32394, F775_32399, F775_32400, F775_32402, F775_32405, F775_32406, F775_32414, F775_32422, F775_32429, F775_32437, F775_32447, F775_32449,
F775_32458, F775_32459, F775_32461, F775_32462, F775_32469, F775_32470, F775_32489, F775_32494, F775_32497, F775_32505, F775_32509, F775_32512, F775_32520, F775_32530, F775_32546, F775_32548, F775_32555, F775_32568, F775_32572, F775_32575, F775_32577, F775_32578, F775_32579, F775_32581, F775_32584,
F775_32585, F775_32591, F775_32598, F775_32599, F775_32608, F775_32609, F775_32610, F775_32611, F775_32613, F775_32616, F775_32617, F775_32620, F775_32626, F775_32637, F775_32638, F775_32643, F775_32644, F775_32645, F775_32649, F775_32651, F775_32658, F775_32660, F775_32661, F775_32666, F775_32670,
F775_32672, F775_32699, F775_32703, F775_32709, F775_32711, F775_32712, F775_32715, F775_32716, F775_32723, F775_32726, F775_32727, F775_32730, F775_32733, F775_32736, F775_32738, F775_32739, F775_32746, F775_32747, F775_32750, F775_32751, F775_32752, F775_32755, F775_32758, F775_32761, F775_32763,
F775_32770, F775_32771, F775_32772, F775_32788, F775_32794, F775_32796, F775_32800, F775_32801, F775_32804, F775_32805, F775_32816, F775_32817, F775_32823, F775_32836, F775_32842, F775_32843, F775_32847, F775_32853, F775_32854, F775_32870, F775_32873, F775_32880, F775_32885, F775_32886, F775_32887,
F775_32905, F775_32912, F775_32920, F775_32921, F775_32929, F775_32930, F775_32939, F775_32940, F775_32941, F775_32946, F775_32952, F775_32953, F775_32954, F775_32958, F775_32959, F775_32962, F775_32967, F775_32969, F775_32973, F775_32974, F775_32977, F775_32981, F775_32982, F775_32999, F775_33027,
F775_33038, F775_33054, F775_33064, F775_33077, F775_33083, F775_33101, F775_33116, F775_33118, F775_33136, F775_33139, F775_33142, F775_33144, F775_33146, F775_33150, F775_33156, F775_33162, F775_33169, F775_33182, F775_33190, F775_33204, F775_33211, F775_33215, F775_33220, F775_33228, F775_33246,
F775_33251, F775_33252, F775_33255, F775_33271, F775_33281, F775_33293, F775_33299, F775_33302, F775_42251, F775_42269, F775_42273, F775_42279, F775_42281, F775_42283, F775_42297, F775_42299, F775_42305, F775_42310, F775_42312, F775_42313, F775_42318, F775_42319, F775_42321, F775_42344, F775_42346,
F775_42349, F775_42355, F775_42367, F775_42369, F775_42371, F775_42396, F775_42397, F775_42411, F775_42419, F775_42428, F775_42429, F775_42433, F775_42447, F775_42448, F775_42449, F775_42452, F775_42454, F775_42457, F775_42459, F775_42462, F775_42463, F775_42464, F775_42471, F775_42476, F775_42483,
F775_42486, F775_42489, F775_42491, F775_42500, F775_42501, F775_42503, F775_42507, F775_42511, F775_42525, F775_42530, F775_42537, F775_42547, F775_42556, F775_42562, F775_42566, F775_42569, F775_42576, F775_42585, F775_42588, F775_42592, F775_42597, F775_42600, F775_42601, F775_42607, F775_42610,
F775_42616, F775_42621, F775_42628, F775_42645, F775_42648, F775_42659, F775_42663, F775_42664, F775_42665, F775_42670, F775_42671, F775_42674, F775_42679, F775_42691, F775_42702, F775_42704, F775_42705, F775_42709, F775_42714, F775_42716, F775_42723, F775_42734, F775_42737, F775_42742, F775_42750,
F775_42751, F775_42774, F775_42779, F775_42780, F775_42785, F775_42791, F775_42792, F775_42800, F775_42803, F775_42805, F775_42808, F775_42819, F775_42820, F775_42828, F775_42839, F775_42843, F775_42853, F775_42860, F775_42861, F775_42863, F775_42873, F775_42876, F775_42881, F775_42882, F775_42883,
F775_42886, F775_42890, F775_42909, F775_42911, F775_42914, F775_42915, F775_42917, F775_42933, F775_42934, F775_42946, F775_42947, F775_42953, F775_42970, F775_42971, F775_42986, F775_42990, F775_42994, F775_43000, F775_43003, F775_43004, F775_43019, F775_43021, F775_43024, F775_43027, F775_43032,
F775_43033, F775_43041, F775_43045, F775_43053, F775_43054, F775_43075, F775_43076, F775_43078, F775_43079, F775_43086, F775_43088, F775_43093, F775_43095, F775_43099, F775_43103, F775_43110, F775_43111, F775_43112, F775_43113, F775_43125, F775_43130, F775_43135, F775_43153, F775_43158, F775_43160,
F775_43161, F775_43174, F775_43177, F775_43183, F775_43187, F775_43188, F775_43190, F775_43196, F775_43197, F775_43206, F775_43209, F775_43218, F775_43220, F775_43222, F775_43223, F775_43226, F775_43231, F775_43234, F775_43246, F775_43255, F775_43258, F775_43261, F775_43264, F775_43267, F775_43272,
F775_43276, F775_43277, F775_43281, F775_43296, F775_43298, F775_43309, F775_43320, F775_43323, F775_43325, F775_43328, F775_43330, F775_43343, F775_43350, F775_43355, F775_43360, F775_43363, F775_43367, F775_43376, F775_43389, F775_43393, F775_43396, F775_43419, F775_43427, F775_43437, F775_43438,
F775_43445, F775_43446, F775_43449, F775_43451, F775_43452, F775_43455, F775_43458, F775_43467, F775_43470, F775_43475, F775_43489, F775_43491, F775_43495, F775_43499, F775_43526, F775_43528, F775_43530, F775_43543, F775_43547, F775_43552, F775_43562, F775_43563, F775_43587, F775_43589, F775_43591,
F775_43595, F775_43597, F775_43599, F775_43604, F775_43610, F775_43611, F775_43614, F775_43620, F775_43626, F775_43640, F775_43645, F775_43648, F775_43653, F775_43655, F775_43666, F775_43671, F775_43672, F775_43673, F775_43679, F775_43681, F775_43682, F775_43686, F775_43688, F775_43699, F775_43701,
F775_43703, F775_43710, F775_43730, F775_43731, F775_43740, F775_43765, F775_43766, F775_43767, F775_43769, F775_43773, F775_43774, F775_43776, F775_43781, F775_43782, F775_43785, F775_43794, F775_43798, F775_43799, F775_43803, F775_43813, F775_43818, F775_43819, F775_43834, F775_43836, F775_43846,
F775_43855, F775_43857, F775_43873, F775_43882, F775_43889, F775_43899, F775_43900, F775_43904, F775_43906, F775_43909, F775_43921, F775_43927, F775_43931, F775_43932, F775_43937, F775_43942, F775_43945, F775_43963, F775_43965, F775_43967, F775_43968, F775_43974, F775_43975, F775_43983, F775_43985,
F775_43986, F775_43989, F775_43990, F775_43997, F775_44006, F775_44011, F775_44015, F775_44025, F775_44032, F775_44042, F775_44048, F775_44049, F775_44051, F775_44052, F775_44054, F775_44055, F775_44056, F775_44059, F775_44062, F775_44064, F775_44066, F775_44069, F775_44079, F775_44092, F775_44098,
F775_44102, F775_44103, F775_52047, F775_52053, F775_52057, F775_52061, F775_52077, F775_52082, F775_52088, F775_52101, F775_52103, F775_52106, F775_52107, F775_52127, F775_52129, F775_52133, F775_52138, F775_52139, F775_52142, F775_52146, F775_52156, F775_52159, F775_52167, F775_52174, F775_52181,
F775_52194, F775_52199, F775_52202, F775_52205, F775_52218, F775_52219, F775_52232, F775_52245, F775_52256, F775_52259, F775_52260, F775_52261, F775_52262, F775_52264, F775_52266, F775_52270, F775_52274, F775_52275, F775_52276, F775_52277, F775_52283, F775_52284, F775_52287, F775_52288, F775_52289,
F775_52294, F775_52298, F775_52300, F775_52307, F775_52308, F775_52326, F775_52329, F775_52330, F775_52337, F775_52338, F775_52351, F775_52360, F775_52364, F775_52370, F775_52372, F775_52373, F775_52376, F775_52377, F775_52380, F775_52384, F775_52386, F775_52389, F775_52397, F775_52398, F775_52400,
F775_52402, F775_52404, F775_52410, F775_52413, F775_52416, F775_52417, F775_52419, F775_52421, F775_52422, F775_52435, F775_52446, F775_52454, F775_52457, F775_52459, F775_52470, F775_52476, F775_52478, F775_52479, F775_52484, F775_52486, F775_52491, F775_52492, F775_52498, F775_52501, F775_52502,
F775_52511, F775_52515, F775_52517, F775_52518, F775_52528, F775_52530, F775_52538, F775_52540, F775_52545, F775_52546, F775_52548, F775_52559, F775_52580, F775_52581, F775_52589, F775_52596, F775_52601, F775_52612, F775_52614, F775_52616, F775_52632, F775_52633, F775_52634, F775_52635, F775_52638,
F775_52640, F775_52644, F775_52645, F775_52648, F775_52651, F775_52654, F775_52661, F775_52672, F775_52673, F775_52680, F775_52685, F775_52688, F775_52692, F775_52693, F775_52696, F775_52708, F775_52718, F775_52727
